Organism: Glycine max
Source: MapMan bin assignment (MapMan store resource 533)

Genes assigned to this bin (6):
LOC100037475, LOC100776524, LOC100776652, LOC100801827, LOC100802428, LOC100811997

MapMan bin: Protein homeostasis > protein quality control > ER Quality Control (ERQC) machinery > calnexin/calreticulin chaperone system > CNX-CRT cycle > ER luminal lectin chaperone (CRT)
Identifier: 19.1.1.1.1.2
Parent bin: Protein homeostasis > protein quality control > ER Quality Control (ERQC) machinery > calnexin/calreticulin chaperone system > CNX-CRT cycle
